phenylpropanoid biosynthesis

Organism: Zea mays B73
Source: MaizeGDB_E2P2_B73 E2P2 pathway table (computationally predicted pathway/genome database)

Reactions in order:
1. 4-coumarate + coenzyme A + ATP => (E)-4-coumaroyl-CoA + AMP + diphosphate (EC 6.2.1.12; 4-COUMARATE--COA-LIGASE-RXN)
   enzyme: 4-coumarate--CoA ligase, encoded by Zm00001eb002380, Zm00001eb004210, Zm00001eb040790, Zm00001eb178360, Zm00001eb187910, Zm00001eb233720, Zm00001eb298620, Zm00001eb389420
2. L-quinate + (E)-4-coumaroyl-CoA => trans-5-O-(4-coumaroyl)-D-quinate + coenzyme A (EC 2.3.1.133; RXN-2601)
   enzyme: shikimate O-hydroxycinnamoyltransferase, encoded by Zm00001eb038890, Zm00001eb078220, Zm00001eb098190, Zm00001eb124150, Zm00001eb124170, Zm00001eb124190, Zm00001eb125070, Zm00001eb125080, Zm00001eb134960, Zm00001eb186310, Zm00001eb246860, Zm00001eb268400, Zm00001eb374550
3. H+ + trans-5-O-(4-coumaroyl)-D-quinate + dioxygen + NADPH => chlorogenate + H2O + NADP+ (EC 1.14.13.36; 1.14.13.36-RXN)
   no enzyme is linked to this step in the database
4. chlorogenate + coenzyme A <=> (E)-caffeoyl-CoA + L-quinate (EC 2.3.1; RXN-2622)
   no enzyme is linked to this step in the database
5. shikimate + (E)-4-coumaroyl-CoA => 4-coumaroylshikimate + coenzyme A (EC 2.3.1.133; 2.3.1.133-RXN)
   enzyme: shikimate O-hydroxycinnamoyltransferase, encoded by Zm00001eb038890, Zm00001eb078220, Zm00001eb098190, Zm00001eb124150, Zm00001eb124170, Zm00001eb124190, Zm00001eb125070, Zm00001eb125080, Zm00001eb134960, Zm00001eb186310, Zm00001eb246860, Zm00001eb268400, Zm00001eb374550
   follows step 1
6. 4-coumaroylshikimate + NADPH + dioxygen + H+ => 5-O-caffeoylshikimate + NADP+ + H2O (EC 1.14.13.36; RXN-2581)
   no enzyme is linked to this step in the database
7. 5-O-caffeoylshikimate + coenzyme A => (E)-caffeoyl-CoA + shikimate (EC 2.3.1; RXN-2621)
   no enzyme is linked to this step in the database
8. S-adenosyl-L-methionine + (E)-caffeoyl-CoA => H+ + feruloyl-CoA + S-adenosyl-L-homocysteine (EC 2.1.1.104; CAFFEOYL-COA-O-METHYLTRANSFERASE-RXN)
   enzyme: caffeoyl-CoA O-methyltransferase, encoded by Zm00001eb101680, Zm00001eb199470, Zm00001eb199490, Zm00001eb263020, Zm00001eb271480, Zm00001eb416160
   follows step 4
9. H+ + feruloyl-CoA + NADPH => coniferaldehyde + NADP+ + coenzyme A (EC 1.2.1.44; RXN-1106)
   no enzyme is linked to this step in the database
10. H+ + coniferaldehyde + NADPH + dioxygen => 5-hydroxy-coniferaldehyde + NADP+ + H2O (EC 1.14.13; RXN-1142)
   no enzyme is linked to this step in the database
11. S-adenosyl-L-methionine + 5-hydroxy-coniferaldehyde => H+ + S-adenosyl-L-homocysteine + sinapaldehyde (EC 2.1.1.68; RXN-1143)
   enzyme: caffeate O-methyltransferase, encoded by Zm00001eb172420
12. sinapaldehyde + NADPH + H+ => sinapyl alcohol + NADP+ (EC 1.1.1.195; RXN-1125)
   no enzyme is linked to this step in the database
13. coniferaldehyde + NADPH + H+ => coniferyl alcohol + NADP+ (EC 1.1.1.195, 1.1.1.194; RXN-2602)
   no enzyme is linked to this step in the database
   follows step 9
14. (E)-4-coumaroyl-CoA + NADPH + H+ => 4-coumaraldehyde + NADP+ + coenzyme A (EC 1.2.1.44; RXN-1101)
   enzyme: cinnamoyl-CoA reductase, encoded by Zm00001eb024870, Zm00001eb041120, Zm00001eb063260, Zm00001eb100330, Zm00001eb102000, Zm00001eb149150, Zm00001eb158860, Zm00001eb179780, Zm00001eb188290, Zm00001eb191610, Zm00001eb211960, Zm00001eb211970, Zm00001eb234090, Zm00001eb307060, Zm00001eb316910, Zm00001eb316920, Zm00001eb316930, Zm00001eb316950, Zm00001eb333550, Zm00001eb333560, Zm00001eb344520, Zm00001eb359110, Zm00001eb387920, Zm00001eb387930, Zm00001eb387960, Zm00001eb387970, Zm00001eb388000, Zm00001eb388020, Zm00001eb388660, Zm00001eb413110
   follows step 1
15. 4-coumaraldehyde + NADPH + H+ => 4-coumaryl alcohol + NADP+ (EC 1.1.1.195; RXN-1102)
   enzyme: cinnamyl-alcohol dehydrogenase, encoded by Zm00001eb071040, Zm00001eb088800, Zm00001eb234730, Zm00001eb237050, Zm00001eb301820, Zm00001eb312060, Zm00001eb312070, Zm00001eb312080, Zm00001eb413850

Genes (67): Zm00001eb002380, Zm00001eb004210, Zm00001eb040790, Zm00001eb178360, Zm00001eb187910, Zm00001eb233720, Zm00001eb298620, Zm00001eb389420, Zm00001eb038890, Zm00001eb078220, Zm00001eb098190, Zm00001eb124150, Zm00001eb124170, Zm00001eb124190, Zm00001eb125070, Zm00001eb125080, Zm00001eb134960, Zm00001eb186310, Zm00001eb246860, Zm00001eb268400, Zm00001eb374550, Zm00001eb101680, Zm00001eb199470, Zm00001eb199490, Zm00001eb263020, Zm00001eb271480, Zm00001eb416160, Zm00001eb172420, Zm00001eb024870, Zm00001eb041120, Zm00001eb063260, Zm00001eb100330, Zm00001eb102000, Zm00001eb149150, Zm00001eb158860, Zm00001eb179780, Zm00001eb188290, Zm00001eb191610, Zm00001eb211960, Zm00001eb211970, Zm00001eb234090, Zm00001eb307060, Zm00001eb316910, Zm00001eb316920, Zm00001eb316930, Zm00001eb316950, Zm00001eb333550, Zm00001eb333560, Zm00001eb344520, Zm00001eb359110, Zm00001eb387920, Zm00001eb387930, Zm00001eb387960, Zm00001eb387970, Zm00001eb388000, Zm00001eb388020, Zm00001eb388660, Zm00001eb413110, Zm00001eb071040, Zm00001eb088800, Zm00001eb234730, Zm00001eb237050, Zm00001eb301820, Zm00001eb312060, Zm00001eb312070, Zm00001eb312080, Zm00001eb413850

Identifier: PWY-361
Synonyms: monolignol biosynthesis; monolignols biosynthesis; lignin biosynthesis
Pathway class: Lignin Biosynthesis; Secondary Cell Wall
Linked pathways: NADPH -> (S)-malate + NADP+ => pyruvate + CO2 + NADPH; sinapaldehyde -> ferulate and sinapate biosynthesis; coniferaldehyde -> monolignol glucosides biosynthesis -> ferulate and sinapate biosynthesis; 4-coumarate -> phenylpropanoid biosynthesis, initial reactions
Evidence in the reference record: experimental
References: PMID 14503002, 11960740

Summary (from the reference record of this pathway):
Lignin is a three dimensional polymer of phenylpropanoid alcohols (monolignols). Lignin is always associated with cell wall cellulose and hemicellulose, and provides mechanical rigidity to plant-supporting and plant-conducting tissues. There are three monolignols, p-coumaryl alcohol, coniferyl alcohol, and sinapyl alcohol. The relative amounts of these monolignols found in lignin show plant specificity. Gymnosperm lignins contain mainly coniferyl alcohol, angiosperm lignins contain both coniferyl alcohol and sinapyl alcohol, whereas all three types of monolignols are found within lignins of grasses. The transport of monolignols to the cell wall and their lignification to lignin is poorly understood. These events possibly involve glucosylation. Lignification is possibly catalyzed by peroxidase. In the past decade, the lignin biosynthesis pathway has been redrawn several times based on new genetic and biochemical evidences. The pathway depicted here only illustrates the major routes to lignin monomers.
